A KEGG organism pathway
Organism: Pseudoalteromonas piscicida (Prokaryotes > Bacteria > other Gammaproteobacteria > Pseudoalteromonas)
Projected from a reference pathway through KEGG orthologs, so not all of it need apply to this organism.

[Reactions]
- Phosphatidylcholine <=> Arachidonate. Phosphatidylcholine + H2O <=> 1-Acyl-sn-glycero-3-phosphocholine + Arachidonate (R01317, EC 3.1.1.4). Catalysed by phospholipase A1/A2: B1L02_01245.
- Leukotriene A4 => Leukotriene B4. Leukotriene A4 + H2O <=> Leukotriene B4 (R03057, EC 3.3.2.6). Catalysed by leukotriene-A4 hydrolase: B1L02_01025.

Name of this pathway: Arachidonic acid metabolism - Pseudoalteromonas piscicida
KEGG pathway ppis00590
Class: Metabolism > Lipid metabolism
